Pathway: alpha-Linolenic acid metabolism - Rosistilla carotiformis
KEGG pathway rcf00592
Organism: Rosistilla carotiformis (Prokaryotes > Bacteria > Planctomycetota > Rosistilla)
Derived from the reference map by orthology, which does not show that the pathway is active here.
Only part of this genome's gene assignments is listed here.
Class: Metabolism > Lipid metabolism

## Reactions
* 3-Oxo-OPC8-CoA => OPC6-CoA. OPC6-CoA + Acetyl-CoA <=> CoA + 3-Oxo-OPC8-CoA (R07891, EC 2.3.1.16). Catalysed by acetyl-CoA acyltransferase: thlA_2 (Poly24_39120).
* 3-Oxo-OPC6-CoA => OPC4-CoA. OPC4-CoA + Acetyl-CoA <=> CoA + 3-Oxo-OPC6-CoA (R07895, EC 2.3.1.16). Catalysed by acetyl-CoA acyltransferase: thlA_2.
* 3-Oxo-OPC4-CoA => (+)-7-Isojasmonic acid CoA. (+)-7-Isojasmonic acid CoA + Acetyl-CoA <=> CoA + 3-Oxo-OPC4-CoA (R07899, EC 2.3.1.16). Catalysed by acetyl-CoA acyltransferase: thlA_2.
